Organism: Verticillium alfalfae VaMs.102. Proteins placed by automatic annotation (unreviewed entries).

Sub-pathway: L-kynurenine from L-tryptophan
Step 2 of 2: arylformamidase (EC 3.5.1.9). Genes: VDBG_00043 (C9S8H5)
  N-formyl-L-kynurenine + H2O = L-kynurenine + formate + H(+) [RHEA:13009]

Pathway: L-tryptophan degradation via kynurenine pathway (amino-acid degradation) in Verticillium alfalfae VaMs.102.
